Propanoate degradation in Arthrobacter ulcerisalmonis

Class: Organic acid metabolism. Proteins placed by automatic annotation (unreviewed entries).

Member: aconitate hydratase (EC 4.2.1.3). Genes: acnA (PSET11_02329, A0A3P5XMM5)
  citrate = D-threo-isocitrate [RHEA:10336]
Member: methylisocitrate lyase (EC 4.1.3.30). Genes: prpB (PSET11_00102, A0A3P5WFJ5)
  (2S,3R)-3-hydroxybutane-1,2,3-tricarboxylate = pyruvate + succinate [RHEA:16809]
Member: 3-isopropylmalate dehydratase (EC 4.2.1.33). Genes: leuC (PSET11_02266, A0A3P5X532)
  (2R,3S)-3-isopropylmalate = (2S)-2-isopropylmalate [RHEA:32287]
